Ligand: NEGR1
Organism: Pan troglodytes

Receptors in cell-cell communication lists:
- NEGR1: listed by ConnectomeDB2025; inferred from the human pair; PMID 30956130